Organism: Bifidobacterium adolescentis ATCC 15703. Proteins placed by automatic annotation (unreviewed entries).

Sub-pathway: 4-amino-2-methyl-5-diphosphomethylpyrimidine from 5-amino-1-(5-phospho-D-ribosyl)imidazole
Step 2 of 3: hydroxymethylpyrimidine kinase (EC 2.7.1.49); phosphooxymethylpyrimidine kinase (EC 2.7.4.7). Genes: thiD (BAD_1146, A1A2J4)
  4-amino-5-hydroxymethyl-2-methylpyrimidine + ATP = 4-amino-2-methyl-5-(phosphooxymethyl)pyrimidine + ADP + H(+) [RHEA:23096]
  4-amino-2-methyl-5-(phosphooxymethyl)pyrimidine + ATP = 4-amino-2-methyl-5-(diphosphooxymethyl)pyrimidine + ADP [RHEA:19893]

Sub-pathway: thiamine phosphate from 4-amino-2-methyl-5-diphosphomethylpyrimidine and 4-methyl-5-(2-phosphoethyl)-thiazole
Step 1 of 1: thiamine phosphate synthase (EC 2.5.1.3). Genes: thiE (BAD_1145, A1A2J3)
  2-[(2R,5Z)-2-carboxy-4-methylthiazol-5(2H)-ylidene]ethyl phosphate + 4-amino-2-methyl-5-(diphosphooxymethyl)pyrimidine + 2 H(+) = thiamine phosphate + CO2 + diphosphate [RHEA:47844]
  4-methyl-5-(2-phosphooxyethyl)-thiazole + 4-amino-2-methyl-5-(diphosphooxymethyl)pyrimidine + H(+) = thiamine phosphate + diphosphate [RHEA:22328]
  2-(2-carboxy-4-methylthiazol-5-yl)ethyl phosphate + 4-amino-2-methyl-5-(diphosphooxymethyl)pyrimidine + 2 H(+) = thiamine phosphate + CO2 + diphosphate [RHEA:47848]

Not placed at a step:
Member: thiazole synthase (EC 2.8.1.10). Genes: thiG (BAD_0089, A0ZZI7)
  [ThiS sulfur-carrier protein]-C-terminal-Gly-aminoethanethioate + 2-iminoacetate + 1-deoxy-D-xylulose 5-phosphate = [ThiS sulfur-carrier protein]-C-terminal Gly-Gly + 2-[(2R,5Z)-2-carboxy-4-methylthiazol-5(2H)-ylidene]ethyl phosphate + 2 H2O + H(+) [RHEA:26297]

Pathway: thiamine diphosphate biosynthesis (cofactor biosynthesis) in Bifidobacterium adolescentis ATCC 15703.
